Nucleotide metabolism > purines
Secale cereale, MapMan bin assignment (PLAZA 5.0)

Identifier: 6.1
Parent bin: Nucleotide metabolism
Child terms with annotated genes: Nucleotide metabolism > purines > ribonucleotide (RN) anabolism (20); Nucleotide metabolism > purines > GMP biosynthesis (9); Nucleotide metabolism > purines > salvage pathway (6); Nucleotide metabolism > purines > phosphotransfers (10); Nucleotide metabolism > purines > catabolism (15); Nucleotide metabolism > purines > extracellular ATP (15)

Nucleotide metabolism > purines > ribonucleotide (RN) anabolism (20):
GWHGASIY024615, GWHGASIY037703, GWHGASIY026497, GWHGASIY020382, GWHGASIY018212, GWHGASIY014349, GWHGASIY002097, GWHGASIY014344, GWHGASIY034367, GWHGASIY037406, GWHGASIY037302, GWHGASIY003772, GWHGASIY026505, GWHGASIY032681, GWHGASIY016858, GWHGASIY037311, GWHGASIY002099, GWHGASIY004550, GWHGASIY017522, GWHGASIY026648

Nucleotide metabolism > purines > GMP biosynthesis (9):
GWHGASIY003071, GWHGASIY003103, GWHGASIY003372, GWHGASIY006158, GWHGASIY006749, GWHGASIY023278, GWHGASIY029017, GWHGASIY029022, GWHGASIY042272

Nucleotide metabolism > purines > salvage pathway (6):
- GWHGASIY024684
- GWHGASIY001566
- GWHGASIY032213
- GWHGASIY032142
- GWHGASIY009463
- GWHGASIY032217

Nucleotide metabolism > purines > phosphotransfers (10):
GWHGASIY040252, GWHGASIY025009, GWHGASIY039571, GWHGASIY029773, GWHGASIY025096, GWHGASIY039510, GWHGASIY030772, GWHGASIY011826, GWHGASIY038935, GWHGASIY029766

Nucleotide metabolism > purines > catabolism (15):
- GWHGASIY008108
- GWHGASIY041479
- GWHGASIY000625
- GWHGASIY038640
- GWHGASIY039146
- GWHGASIY017838
- GWHGASIY016786
- GWHGASIY024590
- GWHGASIY000589
- GWHGASIY030728
- GWHGASIY000020
- GWHGASIY002349
- GWHGASIY028548
- GWHGASIY037252
- GWHGASIY011963

Nucleotide metabolism > purines > extracellular ATP (15):
GWHGASIY003357, GWHGASIY003358, GWHGASIY003359, GWHGASIY003376, GWHGASIY004549, GWHGASIY007803, GWHGASIY007806, GWHGASIY018701, GWHGASIY018702, GWHGASIY018703, GWHGASIY018704, GWHGASIY030979, GWHGASIY039316, GWHGASIY042397, GWHGASIY042460
